XMP biosynthesis via de novo pathway in Streptomyces antioxidans

Class: Purine metabolism. Proteins placed by automatic annotation (unreviewed entries).

Sub-pathway: XMP from IMP
Step 1 of 1: IMP dehydrogenase (EC 1.1.1.205). Genes: guaB (VT50_0211620, A0A1V4D7R3)
  IMP + NAD(+) + H2O = XMP + NADH + H(+) [RHEA:11708]
